Valine, leucine and isoleucine biosynthesis - Alkaliphilus metalliredigens
KEGG pathway amt00290
Organism: Alkaliphilus metalliredigens (Prokaryotes > Bacteria > Clostridia > Alkaliphilus)
Derived from the reference map by orthology, which does not show that the pathway is active here.
Class: Metabolism > Amino acid metabolism

[Valine/isoleucine biosynthesis, pyruvate => valine / 2-oxobutanoate => isoleucine (module M00019, complete in this genome)]
1. Pyruvate => (S)-2-Acetolactate. (S)-2-Acetolactate + CO2 <=> 2 Pyruvate (R00226, EC 2.2.1.6). Catalysed by acetolactate synthase I/II/III large subunit: Amet_3400, Amet_3418; acetolactate synthase I/III small subunit: Amet_3403, Amet_3419.
2. (S)-2-Acetolactate <=> 3-Hydroxy-3-methyl-2-oxobutanoic acid (R05071, EC 1.1.1.86). Catalysed by ketol-acid reductoisomerase: Amet_3402.
3. 3-Hydroxy-3-methyl-2-oxobutanoic acid <=> (R)-2,3-Dihydroxy-3-methylbutanoate. (R)-2,3-Dihydroxy-3-methylbutanoate + NADP+ <=> 3-Hydroxy-3-methyl-2-oxobutanoic acid + NADPH + H+ (R04440, EC 1.1.1.86). Catalysed by ketol-acid reductoisomerase: Amet_3402.
* Alternative to steps 2-3: (S)-2-Acetolactate => (R)-2,3-Dihydroxy-3-methylbutanoate. (R)-2,3-Dihydroxy-3-methylbutanoate + NADP+ <=> (S)-2-Acetolactate + NADPH + H+ (R04439, EC 1.1.1.86). Catalysed by ketol-acid reductoisomerase: Amet_3402.
4. (R)-2,3-Dihydroxy-3-methylbutanoate => 3-Methyl-2-oxobutanoic acid. (R)-2,3-Dihydroxy-3-methylbutanoate <=> 3-Methyl-2-oxobutanoic acid + H2O (R04441, EC 4.2.1.9). Catalysed by dihydroxy-acid dehydratase: Amet_0502, Amet_1268, Amet_3401, Amet_3534.
5. 3-Methyl-2-oxobutanoic acid => L-Valine. L-Valine + 2-Oxoglutarate <=> 3-Methyl-2-oxobutanoic acid + L-Glutamate (R01214, EC 2.6.1.42). Catalysed by branched-chain amino acid aminotransferase: Amet_0783, Amet_3334.
6. New starting compound: 2-Oxobutanoate => (S)-2-Aceto-2-hydroxybutanoate. Pyruvate + 2-Oxobutanoate <=> (S)-2-Aceto-2-hydroxybutanoate + CO2 (R08648, EC 2.2.1.6). Catalysed by acetolactate synthase I/II/III large subunit: Amet_3400, Amet_3418; acetolactate synthase I/III small subunit: Amet_3403, Amet_3419.
7. (S)-2-Aceto-2-hydroxybutanoate <=> (R)-3-Hydroxy-3-methyl-2-oxopentanoate (R05069, EC 1.1.1.86). Catalysed by ketol-acid reductoisomerase: Amet_3402.
8. (R)-3-Hydroxy-3-methyl-2-oxopentanoate <=> (R)-2,3-Dihydroxy-3-methylpentanoate. (R)-2,3-Dihydroxy-3-methylpentanoate + NADP+ <=> (R)-3-Hydroxy-3-methyl-2-oxopentanoate + NADPH + H+ (R05068, EC 1.1.1.86). Catalysed by ketol-acid reductoisomerase: Amet_3402.
9. (R)-2,3-Dihydroxy-3-methylpentanoate => (S)-3-Methyl-2-oxopentanoic acid. (R)-2,3-Dihydroxy-3-methylpentanoate <=> (S)-3-Methyl-2-oxopentanoic acid + H2O (R05070, EC 4.2.1.9). Catalysed by dihydroxy-acid dehydratase: Amet_0502, Amet_1268, Amet_3401, Amet_3534.
10. (S)-3-Methyl-2-oxopentanoic acid => L-Isoleucine. L-Isoleucine + 2-Oxoglutarate <=> (S)-3-Methyl-2-oxopentanoic acid + L-Glutamate (R02199, EC 2.6.1.42). Catalysed by branched-chain amino acid aminotransferase: Amet_0783, Amet_3334.

[Leucine biosynthesis, 2-oxoisovalerate => 2-oxoisocaproate (module M00432, complete in this genome)]
1. 3-Methyl-2-oxobutanoic acid + Acetyl-CoA => alpha-Isopropylmalate. alpha-Isopropylmalate + CoA <=> Acetyl-CoA + 3-Methyl-2-oxobutanoic acid + H2O (R01213, EC 2.3.3.13). Catalysed by 2-isopropylmalate synthase: Amet_3458.
2. alpha-Isopropylmalate <=> (2R,3S)-3-Isopropylmalate. alpha-Isopropylmalate <=> 2-Isopropylmaleate + H2O (R03968, EC 4.2.1.33). Catalysed by 3-isopropylmalate/(R)-2-methylmalate dehydratase large subunit: Amet_2963, Amet_3457; 3-isopropylmalate/(R)-2-methylmalate dehydratase small subunit: Amet_2962, Amet_3456. Then: (2R,3S)-3-Isopropylmalate <=> 2-Isopropylmaleate + H2O (R04001, EC 4.2.1.33). Catalysed by 3-isopropylmalate/(R)-2-methylmalate dehydratase large subunit: Amet_2963, Amet_3457; 3-isopropylmalate/(R)-2-methylmalate dehydratase small subunit: Amet_2962, Amet_3456.
3. (2R,3S)-3-Isopropylmalate => 4-Methyl-2-oxopentanoate. (2R,3S)-3-Isopropylmalate + NAD+ <=> (2S)-2-Isopropyl-3-oxosuccinate + NADH + H+ (R04426, EC 1.1.1.85). Catalysed by 3-isopropylmalate dehydrogenase: Amet_3455. Then: 4-Methyl-2-oxopentanoate + CO2 <=> (2S)-2-Isopropyl-3-oxosuccinate (R01652). Non-enzymatic.

[Isoleucine biosynthesis, pyruvate => 2-oxobutanoate (module M00535, partly present)]
1. Pyruvate => (R)-2-Methylmalate. Reaction R07399. No gene is listed for this step.
2. (R)-2-Methylmalate => 2-Methylmaleate. (R)-2-Methylmalate <=> 2-Methylmaleate + H2O (R03896, EC 4.2.1.35). Catalysed by 3-isopropylmalate/(R)-2-methylmalate dehydratase large subunit: Amet_2963, Amet_3457; 3-isopropylmalate/(R)-2-methylmalate dehydratase small subunit: Amet_2962, Amet_3456.
3. 2-Methylmaleate => D-erythro-3-Methylmalate. 2-Methylmaleate + H2O <=> D-erythro-3-Methylmalate (R03898, EC 4.2.1.35). Catalysed by 3-isopropylmalate/(R)-2-methylmalate dehydratase large subunit: Amet_2963, Amet_3457; 3-isopropylmalate/(R)-2-methylmalate dehydratase small subunit: Amet_2962, Amet_3456.
4. D-erythro-3-Methylmalate => 2-Oxobutanoate. 2-Oxobutanoate + CO2 + NADH + H+ <=> D-erythro-3-Methylmalate + NAD+ (R00994, EC 1.1.1.85). Catalysed by 3-isopropylmalate dehydrogenase: Amet_3455.

[Further reactions]
* L-Threonine => 2-Oxobutanoate. L-Threonine <=> 2-Oxobutanoate + Ammonia (R00996, EC 4.3.1.19). Catalysed by threonine dehydratase: Amet_0540, Amet_3404.
* L-Leucine <=> 4-Methyl-2-oxopentanoate. L-Leucine + 2-Oxoglutarate <=> 4-Methyl-2-oxopentanoate + L-Glutamate (R01090, EC 2.6.1.42). Catalysed by branched-chain amino acid aminotransferase: Amet_0783, Amet_3334.

[Modules complete in this genome]
* Valine/isoleucine biosynthesis, pyruvate => valine / 2-oxobutanoate => isoleucine (M00019)
* Isoleucine biosynthesis, threonine => 2-oxobutanoate => isoleucine (M00570)
* Leucine biosynthesis, 2-oxoisovalerate => 2-oxoisocaproate (M00432)
